One subsystem of EMBL GEMs Streptomyces xiamenensis 318, a genome-scale metabolic model of Streptomyces xiamenensis 318: 13 reactions and 19 genes.
The model file names no subsystems; reactions are grouped by the subsystem or pathway that their identifiers have in BiGG, VMH, KEGG or MetaCyc, so a group may be only a fragment of its pathway.

- L-Aspartate + ATP <-> 4-Phospho-L-aspartate + ADP in the cytosol. Aspartate kinase (EC 2.7.2.4), encoded by SXIM_RS12340.
- L-Aspartate 4-semialdehyde + NADP+ + Phosphate <-> 4-Phospho-L-aspartate + H+ + NADPH in the cytosol. Aspartate-semialdehyde dehydrogenase (EC 1.2.1.11), encoded by SXIM_RS03655.
- L-Allo-threonine + NADP+ <-> L-2-Amino-3-oxobutanoate + H+ + NADPH in the cytosol. L-allo-threonine dehydrogenase (EC 1.1.1.381), encoded by SXIM_RS12610 or SXIM_RS14875.
- L-Homoserine + NADP+ <-> L-Aspartate 4-semialdehyde + H+ + NADPH in the cytosol. Homoserine dehydrogenase (NADPH) (EC 1.1.1.3), encoded by SXIM_RS20430.
- L-Aspartate 4-semialdehyde + Pyruvate -> 2,3-Dihydrodipicolinate + H+ + 2 H2O in the cytosol. Dihydrodipicolinate synthase, encoded by dapA or SXIM_RS23550.
- 2,3-Dihydrodipicolinate + H+ + NADPH -> NADP+ + 2,3,4,5-Tetrahydrodipicolinate in the cytosol. Dihydrodipicolinate reductase (NADPH) (EC 1.3.1.26), encoded by dapB.
- H2O + Succinyl-CoA + 2,3,4,5-Tetrahydrodipicolinate -> CoA + N-Succinyl-2-L-amino-6-oxoheptanedioate in the cytosol. Tetrahydrodipicolinate succinylase (EC 2.3.1.117), encoded by dapD.
- 2-Oxoglutarate + N-Succinyl-LL-2,6-diaminoheptanedioate <-> L-Glutamate + N-Succinyl-2-L-amino-6-oxoheptanedioate in the cytosol. Succinyldiaminopimelate transaminase (EC 2.6.1.17), encoded by SXIM_RS13540 or dapC.
- ATP + L-Homoserine -> ADP + H+ + O-Phospho-L-homoserine in the cytosol. Homoserine kinase (EC 2.7.1.39), encoded by thrB.
- H2O + O-Phospho-L-homoserine -> Phosphate + L-Threonine in the cytosol. Threonine synthase (EC 4.2.3.1), encoded by thrC or thrC or WP_078635837.1.
- H2O + N-Succinyl-LL-2,6-diaminoheptanedioate -> LL-2,6-Diaminoheptanedioate + Succinate in the cytosol. Succinyl-diaminopimelate desuccinylase (EC 3.5.1.18), encoded by WP_030730924.1 or dapE.
- LL-2,6-Diaminoheptanedioate <-> Meso-2,6-Diaminoheptanedioate in the cytosol. Diaminopimelate epimerase (EC 5.1.1.7), encoded by dapF.
- Meso-2,6-Diaminoheptanedioate + H+ -> CO2 + L-Lysine in the cytosol. Diaminopimelate decarboxylase (EC 4.1.1.20), encoded by lysA or SXIM_RS09175.

Subsystem: Threonine and Lysine Metabolism